Selenocompound metabolism - Bacteroides zoogleoformans
KEGG pathway bzg00450
Organism: Bacteroides zoogleoformans (Prokaryotes > Bacteria > Bacteroidota > Bacteroides)
Derived from the reference map by orthology, which does not show that the pathway is active here.
Class: Metabolism > Metabolism of other amino acids

Reactions:
- L-Selenocysteine => L-Alanine + Hydrogen selenide. L-Selenocysteine + Reduced acceptor <=> Hydrogen selenide + L-Alanine + Acceptor (R03599, EC 4.4.1.16). Catalysed by cysteine desulfurase / selenocysteine lyase: C4H11_12275.
- L-Selenocystathionine => Selenohomocysteine. L-Selenocystathionine + H2O <=> Selenohomocysteine + Ammonia + Pyruvate (R04941, EC 4.4.1.13). Catalysed by cysteine-S-conjugate beta-lyase: C4H11_13285.
- Selenohomocysteine => L-Selenomethionine. Selenohomocysteine + 5-Methyltetrahydropteroyltri-L-glutamate <=> L-Selenomethionine + Tetrahydropteroyltri-L-glutamate (R09365, EC 2.1.1.13). Catalysed by 5-methyltetrahydrofolate--homocysteine methyltransferase: metH (C4H11_02495).
- L-Selenomethionine => Selenomethionyl-tRNA(Met). ATP + L-Selenomethionine + tRNA(Met) <=> AMP + Diphosphate + Selenomethionyl-tRNA(Met) (R04773, EC 6.1.1.10). Catalysed by methionyl-tRNA synthetase: C4H11_07845.
- Selenite => Hydrogen selenide. Hydrogen selenide + 3 NADP+ + 3 H2O <=> Selenite + 3 NADPH + 5 H+ (R03596, EC 1.8.1.9). Catalysed by thioredoxin reductase (NADPH): trxB (C4H11_13060).
- Methylselenic acid => Methaneselenol. 2 NADPH + 2 H+ + Methylselenic acid <=> 2 NADP+ + 2 H2O + Methaneselenol (R09372, EC 1.8.1.9). Catalysed by thioredoxin reductase (NADPH): trxB.
